Herbaspirillum huttiense ZXN111

Carbohydrate-active enzymes of this genome, by CAZy family (locus or protein name [GenBank protein]).
Taxonomy ID: 863372
Lineage: cellular organisms; Bacteria; Pseudomonadati; Pseudomonadota; Betaproteobacteria; Burkholderiales; Oxalobacteraceae; Herbaspirillum
Glycoside Hydrolases (GH) in 28 proteins; GlycosylTransferases (GT) in 43 proteins; Carbohydrate Esterases (CE) in 4 proteins; Carbohydrate-Binding Modules (CBM) in 6 proteins

GH3
  NY669_10120 (NagZ) [UWE18511.1]
  NY669_26470 (BglX) [UWE16573.1]
GH8
  NY669_06190 (BcsZ) [UWE17760.1]
GH13
  NY669_13600 (TreY) [UWE14162.1]
GH15
  NY669_01105 [UWE16798.1]
GH19
  NY669_01215 [UWE16818.1]
GH23
  NY669_09490 [UWE18390.1]
  NY669_23235 [UWE15965.1]
  NY669_19340 [UWE15230.1]
GH23+CBM50
  NY669_18335 [UWE15046.1]
GH42
  NY669_01345 [UWE16842.1]
GH73
  NY669_10625 (FlgJ) [UWE18595.1]
GH77
  NY669_13605 (MalQ) [UWE14163.1]
GH102
  NY669_21190 [UWE15575.1]
GH103
  NY669_04415 (MltB) [UWE17427.1]
GH104
  NY669_07935 [UWE18093.1]
  NY669_18740 [UWE15123.1]
GH166+CE21
  NY669_23040 [UWE15927.1]
GH186
  NY669_18460 [UWE15071.1]
  NY669_26475 [UWE19285.1]
  NY669_21420 [UWE15619.1]
GHnc
  NY669_26650 [UWE19358.1]
  NY669_12535 [UWE19183.1]
  NY669_14350 (MltG) [UWE14304.1]
  NY669_25810 [UWE16449.1]
GT1
  NY669_04655 [UWE17473.1]
GT2
  NY669_02510 [UWE17069.1]
  NY669_02505 [UWE17068.1]
  NY669_07065 [UWE17929.1]
  NY669_02495 [UWE17066.1]
  NY669_06180 (BcsA) [UWE17758.1]
  NY669_11680 [UWE18799.1]
  NY669_10840 [UWE18635.1]
  NY669_10415 [UWE19170.1]
  NY669_02500 [UWE17067.1]
  NY669_23885 [UWE16086.1]
  NY669_10440 (fragment) [UWE18562.1]
  NY669_18455 (MdoH) [UWE15070.1]
  NY669_20135 [UWE15381.1]
GT4
  NY669_23835 [UWE16076.1]
  NY669_04315 [UWE17411.1]
  NY669_10390 [UWE18554.1]
  NY669_23015 (PelF) [UWE19264.1]
  NY669_24135 [UWE16134.1]
  NY669_02490 [UWE17065.1]
  NY669_06055 [UWE17736.1]
GT5
  NY669_13625 (GlgA) [UWE14167.1]
GT8
  NY669_19255 [UWE19238.1]
GT9
  NY669_19240 [UWE15212.1]
  NY669_02565 (WaaC) [UWE17078.1]
GT11
  NY669_02515 (fragment) [UWE17070.1]
GT19
  NY669_11365 (LpxB) [UWE18737.1]
GT20
  NY669_01110 (OtsA) [UWE16799.1]
GT25
  NY669_19275 [UWE15218.1]
GT26
  NY669_10420 [UWE18559.1]
GT28
  NY669_01695 (MurG) [UWE16910.1]
GT30
  NY669_02575 (WaaA) [UWE17080.1]
GT41
  NY669_13710 [UWE14183.1]
GT51
  NY669_15640 (PbpC) [UWE14541.1]
  NY669_02075 (MtgA) [UWE16984.1]
  NY669_06770 [UWE17873.1]
  NY669_22805 [UWE19263.1]
GT83
  NY669_10855 [UWE18638.1]
GT104
  NY669_16265 (EarP) [UWE14662.1]
GT119
  NY669_25805 (RodA) [UWE16448.1]
  NY669_01690 (FtsW) [UWE16909.1]
GT121
  NY669_19245 [UWE15213.1]
GTnc
  NY669_02530 [UWE17071.1]
CE4
  NY669_23105 (PuuE) [UWE15940.1]
CE9
  NY669_25185 (NagA) [UWE16327.1]
CE11
  NY669_01730 (LpxC) [UWE16917.1]
CBM48+GH13
  NY669_13620 (GlgB) [UWE14166.1]
  NY669_13610 (TreZ) [UWE14164.1]
  NY669_13615 (GlgX) [UWE14165.1]
CBM50
  NY669_15755 [UWE14564.1]
  NY669_20700 [UWE15490.1]